Carbon fixation pathways in prokaryotes - Thiosulfativibrio zosterae
KEGG pathway tzo00720
Organism: Thiosulfativibrio zosterae (Prokaryotes > Bacteria > other Gammaproteobacteria > Thiosulfativibrio)
Genes are placed on KEGG's reference pathway by orthology. The organism may not use every step.
Class: Metabolism > Energy metabolism

[Phosphate acetyltransferase-acetate kinase pathway, acetyl-CoA => acetate (module M00579, complete in this genome)]
Step 1: Acetyl-CoA <=> Acetyl phosphate. Acetyl-CoA + Orthophosphate <=> CoA + Acetyl phosphate (R00230, EC 2.3.1.8). Catalysed by phosphate acetyltransferase: pta (THMIRHAT_01260).
Step 2: Acetyl phosphate <=> Acetate. ATP + Acetate <=> ADP + Acetyl phosphate (R00315, EC 2.7.2.1). Catalysed by acetate kinase: ackA (THMIRHAT_01250).

[Reductive citrate cycle (Arnon-Buchanan cycle) (module M00173, partly present)]
Step 1: Acetyl-CoA => Pyruvate. 2 Reduced ferredoxin + Acetyl-CoA + CO2 + 2 H+ <=> 2 Oxidized ferredoxin + Pyruvate + CoA (R01196, EC 1.2.7.11). Catalysed by 2-oxoglutarate/2-oxoacid ferredoxin oxidoreductase subunit alpha: THMIRHAT_05020; 2-oxoglutarate/2-oxoacid ferredoxin oxidoreductase subunit beta: THMIRHAT_05030.
Step 2: Pyruvate => Phosphoenolpyruvate. ATP + Pyruvate + H2O <=> AMP + Phosphoenolpyruvate + Orthophosphate (R00199, EC 2.7.9.2). Catalysed by pyruvate, water dikinase: ppsA (THMIRHAT_11140).
Step 3: Phosphoenolpyruvate => Oxaloacetate. Orthophosphate + Oxaloacetate <=> H2O + Phosphoenolpyruvate + CO2 (R00345, EC 4.1.1.31). Catalysed by phosphoenolpyruvate carboxylase: ppc (THMIRHAT_17820).
Step 4: Oxaloacetate => (S)-Malate. Reaction R00342. No gene is listed for this step.
Step 5: (S)-Malate <=> Fumarate. (S)-Malate <=> Fumarate + H2O (R01082, EC 4.2.1.2). Catalysed by fumarate hydratase, class II: fumC (THMIRHAT_10390).
Step 6: Fumarate <=> Succinate. Reaction R02164 or R00402. No gene is listed for this step.
Step 7: Succinate => Succinyl-CoA. ATP + Succinate + CoA <=> ADP + Orthophosphate + Succinyl-CoA (R00405, EC 6.2.1.5). Catalysed by succinyl-CoA synthetase alpha subunit: sucD (THMIRHAT_12350); succinyl-CoA synthetase beta subunit: sucC (THMIRHAT_12340).
Step 8: Succinyl-CoA => 2-Oxoglutarate. 2 Reduced ferredoxin + Succinyl-CoA + CO2 + 2 H+ <=> 2 Oxidized ferredoxin + 2-Oxoglutarate + CoA (R01197, EC 1.2.7.11, 1.2.7.3). Catalysed by 2-oxoglutarate/2-oxoacid ferredoxin oxidoreductase subunit alpha: THMIRHAT_05020; 2-oxoglutarate/2-oxoacid ferredoxin oxidoreductase subunit beta: THMIRHAT_05030.
Step 9: 2-Oxoglutarate => Isocitrate. Isocitrate + NADP+ <=> 2-Oxoglutarate + CO2 + NADPH + H+ (R00267, EC 1.1.1.42). Catalysed by isocitrate dehydrogenase: THMIRHAT_15390.
Step 10: Isocitrate => cis-Aconitate. Isocitrate <=> cis-Aconitate + H2O (R01900, EC 4.2.1.3). Catalysed by aconitate hydratase 2 / 2-methylisocitrate dehydratase: THMIRHAT_14090.
Step 11: cis-Aconitate => Citrate. Citrate <=> cis-Aconitate + H2O (R01325, EC 4.2.1.3). Catalysed by aconitate hydratase 2 / 2-methylisocitrate dehydratase: THMIRHAT_14090.
Step 12: Citrate => (3S)-Citryl-CoA. Reaction R01322. No gene is listed for this step.
Step 13: (3S)-Citryl-CoA => Oxaloacetate + Acetyl-CoA. Reaction R00354. No gene is listed for this step.

[Further reactions]
Acetyl-CoA => Malonyl-CoA. ATP + Acetyl-CoA + HCO3- <=> ADP + Orthophosphate + Malonyl-CoA (R00742, EC 6.4.1.2). Catalysed by acetyl-CoA carboxylase, biotin carboxylase subunit: accC (THMIRHAT_06120); acetyl-CoA carboxylase carboxyl transferase subunit alpha: accA (THMIRHAT_15250); acetyl-CoA carboxylase carboxyl transferase subunit beta: accD (THMIRHAT_17000); acetyl-CoA carboxylase biotin carboxyl carrier protein: accB (THMIRHAT_06130).
Formate + Tetrahydrofolate => 10-Formyltetrahydrofolate. Tetrahydrofolate + Formate + ATP <=> ADP + Orthophosphate + 10-Formyltetrahydrofolate (R00943, EC 6.3.4.3). Catalysed by formate--tetrahydrofolate ligase: fhs (THMIRHAT_21820).
10-Formyltetrahydrofolate => 5,10-Methenyltetrahydrofolate. 5,10-Methenyltetrahydrofolate + H2O <=> 10-Formyltetrahydrofolate + H+ (R01655, EC 3.5.4.9). Catalysed by methylenetetrahydrofolate dehydrogenase (NADP+) / methenyltetrahydrofolate cyclohydrolase: folD (THMIRHAT_12090).
5,10-Methenyltetrahydrofolate => 5,10-Methylenetetrahydrofolate. 5,10-Methylenetetrahydrofolate + NADP+ <=> 5,10-Methenyltetrahydrofolate + NADPH (R01220, EC 1.5.1.5). Catalysed by methylenetetrahydrofolate dehydrogenase (NADP+) / methenyltetrahydrofolate cyclohydrolase: folD.
5,10-Methylenetetrahydrofolate => 5-Methyltetrahydrofolate. 5-Methyltetrahydrofolate + NAD+ <=> 5,10-Methylenetetrahydrofolate + NADH + H+ (R07168, EC 1.5.1.54). Catalysed by methylenetetrahydrofolate reductase (NADH): metF (THMIRHAT_05430).
Acetate => Acetyl-CoA. ATP + Acetate + CoA <=> AMP + Diphosphate + Acetyl-CoA (R00235, EC 6.2.1.1). Catalysed by acetyl-CoA synthetase: acsA (THMIRHAT_13560).

[Modules complete in this genome]
Phosphate acetyltransferase-acetate kinase pathway, acetyl-CoA => acetate (M00579)
